Phosphatidylglycerol biosynthesis in Penicillium decumbens

Class: Phospholipid metabolism. Proteins placed by automatic annotation (unreviewed entries).

Sub-pathway: phosphatidylglycerol from CDP-diacylglycerol
Step 1 of 2: CDP-diacylglycerol--glycerol-3-phosphate 1-phosphatidyltransferase (EC 2.7.8.5). Genes: PENDEC_c011G05808 (A0A1V6PC55)
  a CDP-1,2-diacyl-sn-glycerol + sn-glycerol 3-phosphate = a 1,2-diacyl-sn-glycero-3-phospho-(1'-sn-glycero-3'-phosphate) + CMP + H(+) [RHEA:12593]
